# Secondary metabolism > terpenoids > mevalonate pathway

Organism: Quercus lobata
Source: MapMan bin assignment (PLAZA 5.0)

Secondary metabolism > terpenoids > mevalonate pathway > acetyl-CoA C-acyltransferase (2):
- AACT1 (Thiolase family protein)
- LOC115987262 (acetyl-CoA acetyltransferase, cytosolic 1)

Secondary metabolism > terpenoids > mevalonate pathway > 3-hydroxy-3-methylglutaryl-CoA synthase (1):
HMGS

Secondary metabolism > terpenoids > mevalonate pathway > 3-hydroxy-3-methylglutaryl-CoA reductase (2):
LOC115968248 HMG1

Secondary metabolism > terpenoids > mevalonate pathway > mevalonate kinase (1):
MK

Secondary metabolism > terpenoids > mevalonate pathway > phosphomevalonate kinase (1):
- LOC115972359 (GHMP kinase family protein)

Secondary metabolism > terpenoids > mevalonate pathway > mevalonate diphosphate decarboxylase (3):
- QL04p041875
- QL04p041546
- LOC115987325 (diphosphomevalonate decarboxylase 2-like)

Secondary metabolism > terpenoids > mevalonate pathway > isopentenyl diphosphate isomerase (1):
LOC115955844

Identifier: 9.1.1
Parent bin: Secondary metabolism > terpenoids
Child terms with annotated genes: Secondary metabolism > terpenoids > mevalonate pathway > acetyl-CoA C-acyltransferase (2); Secondary metabolism > terpenoids > mevalonate pathway > 3-hydroxy-3-methylglutaryl-CoA synthase (1); Secondary metabolism > terpenoids > mevalonate pathway > 3-hydroxy-3-methylglutaryl-CoA reductase (2); Secondary metabolism > terpenoids > mevalonate pathway > mevalonate kinase (1); Secondary metabolism > terpenoids > mevalonate pathway > phosphomevalonate kinase (1); Secondary metabolism > terpenoids > mevalonate pathway > mevalonate diphosphate decarboxylase (3); Secondary metabolism > terpenoids > mevalonate pathway > isopentenyl diphosphate isomerase (1)
